Organism: Pogona vitticeps. Proteins placed by automatic annotation (unreviewed entries).

Sub-pathway: AMP from IMP
Step 1 of 2: adenylosuccinate synthase (EC 6.3.4.4). Genes: ADSS (A0A6J0T7X9), ADSS2 (A0A6J0T958), ADSS1 (A0A6J0VCD9)
  IMP + L-aspartate + GTP = N(6)-(1,2-dicarboxyethyl)-AMP + GDP + phosphate + 2 H(+) [RHEA:15753]
Step 2 of 2: adenylosuccinate lyase (EC 4.3.2.2). Genes: ADSL (A0A6J0TBK6)
  (2S)-2-[5-amino-1-(5-phospho-beta-D-ribosyl)imidazole-4-carboxamido]succinate = 5-amino-1-(5-phospho-beta-D-ribosyl)imidazole-4-carboxamide + fumarate [RHEA:23920]
  N(6)-(1,2-dicarboxyethyl)-AMP = fumarate + AMP [RHEA:16853]

Pathway: AMP biosynthesis via de novo pathway (purine metabolism) in Pogona vitticeps.
